# Predicted complex API5-HMGB1-HMGB2-HMGB3 and others
Organism: Homo sapiens
Complex Portal accession: CPX-16444

Components:
- HMGB3 (High mobility group protein B3, UniProt O15347)
- HMGB1 (High mobility group protein B1, UniProt P09429)
- HMGB2 (High mobility group protein B2, UniProt P26583)
- LRRC47 (Leucine-rich repeat-containing protein 47, UniProt Q8N1G4)
- API5 (Apoptosis inhibitor 5, UniProt Q9BZZ5)

hu.MAP: huMAP3_14618.1
Evidence: machine learning method evidence used in automatic assertion (ECO:0008004)